Fatty acid elongation in Psychrobacter glaciei
Subsystem of Psychrobacter_glaciei_S2_bc02_testmultiplegenomes (TheMEMOLab/SalmonMicrobialGenomeAtlas_SMGA), a genome-scale metabolic model of Psychrobacter glaciei. It holds 14 reactions and 20 genes.
The model file names no subsystems; reactions are grouped by the subsystem or pathway that their identifiers have in BiGG, VMH, KEGG or MetaCyc, so a group may be only a fragment of its pathway.

reaction | equation | compartment | EC | gene rule | PMID
butanoyl CoA acetyl CoA C butanoyltransferase | Acetyl-CoA + Butanoyl-CoA <-> CoA + 3-Oxohexanoyl-CoA | cytosol | 2.3.1.16, 2.3.1.9 | (Psychrobacter_glaciei_S2_bc02__testmultiplegenomes.RAST.CDS.2394 or Psychrobacter_glaciei_S2_bc02__testmultiplegenomes.RAST.CDS.1634 or Psychrobacter_glaciei_S2_bc02__testmultiplegenomes.RAST.CDS.906 or Psychrobacter_glaciei_S2_bc02__testmultiplegenomes.RAST.CDS.745 or Psychrobacter_glaciei_S2_bc02__testmultiplegenomes.RAST.CDS.1635) or (Psychrobacter_glaciei_S2_bc02__testmultiplegenomes.RAST.CDS.258 or Psychrobacter_glaciei_S2_bc02__testmultiplegenomes.RAST.CDS.2394 or Psychrobacter_glaciei_S2_bc02__testmultiplegenomes.RAST.CDS.906 or Psychrobacter_glaciei_S2_bc02__testmultiplegenomes.RAST.CDS.8) | -
S hydroxyhexanoyl CoA NAD plus oxidoreductase | NAD+ + (S)-3-Hydroxyhexanoyl-CoA <-> H+ + NADH + 3-Oxohexanoyl-CoA | cytosol | 1.1.1.211, 1.1.1.35 | Psychrobacter_glaciei_S2_bc02__testmultiplegenomes.RAST.CDS.904 or Psychrobacter_glaciei_S2_bc02__testmultiplegenomes.RAST.CDS.905 or Psychrobacter_glaciei_S2_bc02__testmultiplegenomes.RAST.CDS.1637 or Psychrobacter_glaciei_S2_bc02__testmultiplegenomes.RAST.CDS.7 or Psychrobacter_glaciei_S2_bc02__testmultiplegenomes.RAST.CDS.300 or Psychrobacter_glaciei_S2_bc02__testmultiplegenomes.RAST.CDS.1636 | -
Palmitoyl CoA hydrolase | H2O + Palmitoyl-CoA (n-C16:0CoA) -> H+ + CoA + Hexadecanoate (n-C16:0) | cytosol | 3.1.2.2, 3.1.2.22 | Psychrobacter_glaciei_S2_bc02__testmultiplegenomes.RAST.CDS.1712 or Psychrobacter_glaciei_S2_bc02__testmultiplegenomes.RAST.CDS.1711 | -
Octanoyl CoA acetyl CoA C acyltransferase | Acetyl-CoA + Octanoyl-CoA (n-C8:0CoA) <-> CoA + 3-Oxodecanoyl-CoA | cytosol | 2.3.1.16 | (Psychrobacter_glaciei_S2_bc02__testmultiplegenomes.RAST.CDS.1634 or Psychrobacter_glaciei_S2_bc02__testmultiplegenomes.RAST.CDS.2394 or Psychrobacter_glaciei_S2_bc02__testmultiplegenomes.RAST.CDS.1635 or Psychrobacter_glaciei_S2_bc02__testmultiplegenomes.RAST.CDS.745 or Psychrobacter_glaciei_S2_bc02__testmultiplegenomes.RAST.CDS.906) or (Psychrobacter_glaciei_S2_bc02__testmultiplegenomes.RAST.CDS.1635 or Psychrobacter_glaciei_S2_bc02__testmultiplegenomes.RAST.CDS.745 or Psychrobacter_glaciei_S2_bc02__testmultiplegenomes.RAST.CDS.906 or Psychrobacter_glaciei_S2_bc02__testmultiplegenomes.RAST.CDS.1634 or Psychrobacter_glaciei_S2_bc02__testmultiplegenomes.RAST.CDS.2394) | -
myristoyl CoA acetylCoA C myristoyltransferase | Acetyl-CoA + Tetradecanoyl-CoA (n-C14:0CoA) <-> CoA + 3-Oxohexadecanoyl-CoA | cytosol | 2.3.1.155, 2.3.1.16 | Psychrobacter_glaciei_S2_bc02__testmultiplegenomes.RAST.CDS.906 or Psychrobacter_glaciei_S2_bc02__testmultiplegenomes.RAST.CDS.745 or Psychrobacter_glaciei_S2_bc02__testmultiplegenomes.RAST.CDS.1635 or Psychrobacter_glaciei_S2_bc02__testmultiplegenomes.RAST.CDS.2394 or Psychrobacter_glaciei_S2_bc02__testmultiplegenomes.RAST.CDS.1634 | -
S 3 Hydroxydodecanoyl CoA hydro lyase | (S)-3-Hydroxydodecanoyl-CoA <-> H2O + Trans-Dodec-2-enoyl-CoA | cytosol | 4.2.1.17, 4.2.1.74 | (Psychrobacter_glaciei_S2_bc02__testmultiplegenomes.RAST.CDS.1637 or Psychrobacter_glaciei_S2_bc02__testmultiplegenomes.RAST.CDS.3075 or Psychrobacter_glaciei_S2_bc02__testmultiplegenomes.RAST.CDS.2543 or Psychrobacter_glaciei_S2_bc02__testmultiplegenomes.RAST.CDS.2542 or Psychrobacter_glaciei_S2_bc02__testmultiplegenomes.RAST.CDS.1981 or Psychrobacter_glaciei_S2_bc02__testmultiplegenomes.RAST.CDS.1636 or Psychrobacter_glaciei_S2_bc02__testmultiplegenomes.RAST.CDS.7) or Psychrobacter_glaciei_S2_bc02__testmultiplegenomes.RAST.CDS.54 | -
S 3 Hydroxyhexadecanoyl CoA hydro lyase | (S)-3-Hydroxyhexadecanoyl-CoA <-> H2O + Trans-Hexadec-2-enoyl-CoA | cytosol | 4.2.1.17, 4.2.1.74 | (Psychrobacter_glaciei_S2_bc02__testmultiplegenomes.RAST.CDS.2542 or Psychrobacter_glaciei_S2_bc02__testmultiplegenomes.RAST.CDS.1981 or Psychrobacter_glaciei_S2_bc02__testmultiplegenomes.RAST.CDS.3075 or Psychrobacter_glaciei_S2_bc02__testmultiplegenomes.RAST.CDS.1637 or Psychrobacter_glaciei_S2_bc02__testmultiplegenomes.RAST.CDS.2543 or Psychrobacter_glaciei_S2_bc02__testmultiplegenomes.RAST.CDS.7 or Psychrobacter_glaciei_S2_bc02__testmultiplegenomes.RAST.CDS.1636) or Psychrobacter_glaciei_S2_bc02__testmultiplegenomes.RAST.CDS.54 | -
S 3 Hydroxytetradecanoyl CoA hydro lyase | (S)-3-Hydroxytetradecanoyl-CoA <-> H2O + Trans-Tetradec-2-enoyl-CoA | cytosol | 4.2.1.17, 4.2.1.74 | (Psychrobacter_glaciei_S2_bc02__testmultiplegenomes.RAST.CDS.1636 or Psychrobacter_glaciei_S2_bc02__testmultiplegenomes.RAST.CDS.7 or Psychrobacter_glaciei_S2_bc02__testmultiplegenomes.RAST.CDS.2543 or Psychrobacter_glaciei_S2_bc02__testmultiplegenomes.RAST.CDS.1637 or Psychrobacter_glaciei_S2_bc02__testmultiplegenomes.RAST.CDS.3075 or Psychrobacter_glaciei_S2_bc02__testmultiplegenomes.RAST.CDS.2542 or Psychrobacter_glaciei_S2_bc02__testmultiplegenomes.RAST.CDS.1981) or Psychrobacter_glaciei_S2_bc02__testmultiplegenomes.RAST.CDS.54 | -
Decanoyl CoA acetyl CoA C acyltransferase | Acetyl-CoA + Decanoyl-CoA (n-C10:0CoA) <-> CoA + 3-Oxododecanoyl-CoA | cytosol | 2.3.1.16 | (Psychrobacter_glaciei_S2_bc02__testmultiplegenomes.RAST.CDS.906 or Psychrobacter_glaciei_S2_bc02__testmultiplegenomes.RAST.CDS.1635 or Psychrobacter_glaciei_S2_bc02__testmultiplegenomes.RAST.CDS.745 or Psychrobacter_glaciei_S2_bc02__testmultiplegenomes.RAST.CDS.2394 or Psychrobacter_glaciei_S2_bc02__testmultiplegenomes.RAST.CDS.1634) or (Psychrobacter_glaciei_S2_bc02__testmultiplegenomes.RAST.CDS.906 or Psychrobacter_glaciei_S2_bc02__testmultiplegenomes.RAST.CDS.1635 or Psychrobacter_glaciei_S2_bc02__testmultiplegenomes.RAST.CDS.745 or Psychrobacter_glaciei_S2_bc02__testmultiplegenomes.RAST.CDS.2394 or Psychrobacter_glaciei_S2_bc02__testmultiplegenomes.RAST.CDS.1634) | -
S Hydroxydecanoyl CoA hydro lyase | (S)-3-Hydroxydecanoyl-CoA <-> H2O + Trans-Dec-2-enoyl-CoA | cytosol | 4.2.1.17, 4.2.1.74 | (Psychrobacter_glaciei_S2_bc02__testmultiplegenomes.RAST.CDS.7 or Psychrobacter_glaciei_S2_bc02__testmultiplegenomes.RAST.CDS.1636 or Psychrobacter_glaciei_S2_bc02__testmultiplegenomes.RAST.CDS.2542 or Psychrobacter_glaciei_S2_bc02__testmultiplegenomes.RAST.CDS.1981 or Psychrobacter_glaciei_S2_bc02__testmultiplegenomes.RAST.CDS.3075 or Psychrobacter_glaciei_S2_bc02__testmultiplegenomes.RAST.CDS.1637 or Psychrobacter_glaciei_S2_bc02__testmultiplegenomes.RAST.CDS.2543) or Psychrobacter_glaciei_S2_bc02__testmultiplegenomes.RAST.CDS.54 | -
S Hydroxyoctanoyl CoA hydro lyase | (S)-3-Hydroxyoctanoyl-CoA <-> H2O + Trans-Oct-2-enoyl-CoA | cytosol | 4.2.1.17, 4.2.1.74 | (Psychrobacter_glaciei_S2_bc02__testmultiplegenomes.RAST.CDS.1636 or Psychrobacter_glaciei_S2_bc02__testmultiplegenomes.RAST.CDS.7 or Psychrobacter_glaciei_S2_bc02__testmultiplegenomes.RAST.CDS.2543 or Psychrobacter_glaciei_S2_bc02__testmultiplegenomes.RAST.CDS.3075 or Psychrobacter_glaciei_S2_bc02__testmultiplegenomes.RAST.CDS.1637 or Psychrobacter_glaciei_S2_bc02__testmultiplegenomes.RAST.CDS.2542 or Psychrobacter_glaciei_S2_bc02__testmultiplegenomes.RAST.CDS.1981) or Psychrobacter_glaciei_S2_bc02__testmultiplegenomes.RAST.CDS.54 | -
Hexanoyl CoA acetyl CoA C acyltransferase | Acetyl-CoA + Hexanoyl-CoA (n-C6:0CoA) <-> CoA + 3-Oxooctanoyl-CoA | cytosol | 2.3.1.16 | Psychrobacter_glaciei_S2_bc02__testmultiplegenomes.RAST.CDS.2394 or Psychrobacter_glaciei_S2_bc02__testmultiplegenomes.RAST.CDS.1634 or Psychrobacter_glaciei_S2_bc02__testmultiplegenomes.RAST.CDS.906 or Psychrobacter_glaciei_S2_bc02__testmultiplegenomes.RAST.CDS.745 or Psychrobacter_glaciei_S2_bc02__testmultiplegenomes.RAST.CDS.1635 | -
S Hydroxyhexanoyl CoA hydro lyase | (S)-3-Hydroxyhexanoyl-CoA <-> H2O + Trans-Hex-2-enoyl-CoA | cytosol | 4.2.1.-, 4.2.1.17, 4.2.1.74 | Psychrobacter_glaciei_S2_bc02__testmultiplegenomes.RAST.CDS.54 or (Psychrobacter_glaciei_S2_bc02__testmultiplegenomes.RAST.CDS.2542 or Psychrobacter_glaciei_S2_bc02__testmultiplegenomes.RAST.CDS.1981 or Psychrobacter_glaciei_S2_bc02__testmultiplegenomes.RAST.CDS.2543 or Psychrobacter_glaciei_S2_bc02__testmultiplegenomes.RAST.CDS.1637 or Psychrobacter_glaciei_S2_bc02__testmultiplegenomes.RAST.CDS.3075 or Psychrobacter_glaciei_S2_bc02__testmultiplegenomes.RAST.CDS.7 or Psychrobacter_glaciei_S2_bc02__testmultiplegenomes.RAST.CDS.1636) | -
Lauroyl CoA acetyl CoA C acyltransferase | Acetyl-CoA + Dodecanoyl-CoA (n-C12:0CoA) <-> CoA + 3-Oxotetradecanoyl-CoA | cytosol | 2.3.1.16 | (Psychrobacter_glaciei_S2_bc02__testmultiplegenomes.RAST.CDS.2394 or Psychrobacter_glaciei_S2_bc02__testmultiplegenomes.RAST.CDS.1634 or Psychrobacter_glaciei_S2_bc02__testmultiplegenomes.RAST.CDS.906 or Psychrobacter_glaciei_S2_bc02__testmultiplegenomes.RAST.CDS.1635 or Psychrobacter_glaciei_S2_bc02__testmultiplegenomes.RAST.CDS.745) or (Psychrobacter_glaciei_S2_bc02__testmultiplegenomes.RAST.CDS.2394 or Psychrobacter_glaciei_S2_bc02__testmultiplegenomes.RAST.CDS.1634 or Psychrobacter_glaciei_S2_bc02__testmultiplegenomes.RAST.CDS.906 or Psychrobacter_glaciei_S2_bc02__testmultiplegenomes.RAST.CDS.745 or Psychrobacter_glaciei_S2_bc02__testmultiplegenomes.RAST.CDS.1635) | -